avenacin biosynthesis

Organism: Solanum lycopersicum
Source: LycoCyc Gramene table (computationally predicted pathway/genome database)

Reactions in order:
1. (3S)-2,3-epoxy-2,3-dihydrosqualene => β-amyrin (EC 5.4.99.39; RXN-7570)
   enzyme: beta-amyrin synthase, encoded by SGN-U577612, SGN-U580228
2. (3S)-2,3-epoxy-2,3-dihydrosqualene => cycloartenol (EC 5.4.99.8; CYCLOARTENOL-SYNTHASE-RXN)
   enzyme: Cycloartenol synthase, encoded by SGN-U592524, SGN-U583188, SGN-U583572, SGN-U586113, SGN-U578333, SGN-U578140

Genes (8): SGN-U577612, SGN-U580228, SGN-U592524, SGN-U583188, SGN-U583572, SGN-U586113, SGN-U578333, SGN-U578140

Identifier: PWY-6115
Pathway class: Triterpenoid Biosynthesis
Linked pathways: cycloartenol -> plant sterol biosynthesis; (3S)-2,3-epoxy-2,3-dihydrosqualene -> epoxysqualene biosynthesis
Evidence in the reference record: computational

Summary (from the reference record of this pathway):
avenacin is a antifungal saponins in which the aglycones are β-amyrin-derived pentacyclic triterpenoids esterified with either N-methylanthranilic acid or benzoic acid, and the sugar unit is a branched trisaccharide. They are found exclusively in Avena oat roots and have been implicated in the resistance of Avena seedlings to the fungal soil pathogen Gaeumannomyces graminis var. tritici, the causal agent of `take-all' disease of wheat and barley. The pentacyclic triterpenoid part of the avenacins, in common with the tetracyclic triterpenoid ring system of the phytosterols and their conjugates, is formed from mevalonic acid by way of isopentenyl diphosphate, farnesyl diphosphate and 2,3-oxidosqualene. The avenacin and phytosterol pathways then diverge with the cyclization of (3S)-2,3-epoxy-2,3-dihydrosqualene to form the β-amyrin needed for avenacin biosynthesis and the cycloartenol needed for phytosterol biosynthesis. The formation of avenacin from β-amyrin requires: (i) extensive oxyfunctionalization of the pentacyclic triterpenoid nucleus of b- amyrin, (ii) esterification of the partly or fully functionalized β-amyrin nucleus with either N-methylanthranilic acid, avenacin A-1 and B-1 or benzoic acid avenacin A-2 and B-2 [PMID 10872206].
